Taurine and hypotaurine metabolism - Candida dubliniensis
KEGG pathway cdu00430
Organism: Candida dubliniensis (Eukaryotes > Fungi > Ascomycetes > Pichiomycetes)
Genes are placed on KEGG's reference pathway by orthology. The organism may not use every step.
Class: Metabolism > Metabolism of other amino acids

Reactions:
  L-Cysteine => 3-Sulfino-L-alanine. L-Cysteine + Oxygen <=> 3-Sulfino-L-alanine (R00893, EC 1.13.11.20). Catalysed by cysteine dioxygenase: CD36_34565.
  L-Cysteate => Taurine. L-Cysteate <=> Taurine + CO2 (R01682, EC 4.1.1.15). Catalysed by glutamate decarboxylase: CD36_80590, CD36_10760, CD36_10950.
  L-Glutamate => 2-Oxoglutarate. L-Glutamate + NAD+ + H2O <=> 2-Oxoglutarate + Ammonia + NADH + H+ (R00243, EC 1.4.1.2). Catalysed by glutamate dehydrogenase: CD36_22140.
  Taurine => 5-L-Glutamyl-taurine. (5-L-Glutamyl)-peptide + Taurine <=> Peptide + 5-L-Glutamyl-taurine (R01687, EC 2.3.2.2). Catalysed by gamma-glutamyltranspeptidase / glutathione hydrolase: CD36_00480, CD36_43390.
  3-Sulfino-L-alanine => Hypotaurine. 3-Sulfino-L-alanine <=> Hypotaurine + CO2 (R02466, EC 4.1.1.15). Catalysed by glutamate decarboxylase: CD36_80590, CD36_10760, CD36_10950.

Compounds on the reference map, across all species:
Pyruvate; Acetyl-CoA; L-Glutamate; 2-Oxoglutarate; Acetate; L-Alanine; Acetaldehyde; Sulfite; L-Cysteine; Acetyl phosphate; Taurine; L-Cysteate; Hypotaurine; Sulfoacetaldehyde; 3-Sulfino-L-alanine; Cysteamine; Taurocyamine; N-Phosphotaurocyamine; Taurocholate; 2-Hydroxyethanesulfonate; 5-L-Glutamyl-taurine; Aminoacetaldehyde; Sulfoacetate; Sulfoacetyl-CoA

Related pathways:
  Cysteine and methionine metabolism; Cyanoamino acid metabolism; Glutathione metabolism; Pyruvate metabolism; Sulfur metabolism
